Pathway: Bacterial secretion system - Methanoculleus marisnigri
KEGG pathway mem03070
Organism: Methanoculleus marisnigri (Prokaryotes > Archaea > Methanobacteriota > Methanoculleus)
The steps and any description are KEGG's general ones. This genome's genes are matched to them by orthology.
Class: Environmental Information Processing > Membrane transport

[Genes]
- Memar_1656: SecD/SecF/SecDF export membrane protein [K03072]
- Memar_1655: protein translocase subunit secF [K03074]
- Memar_0587: protein translocase subunit secY/sec61 alpha [K03076]
- Memar_1965: signal recognition particle-docking protein FtsY [K03110]
- Memar_1964: signal recognition particle subunit FFH/SRP54 (srp54) [K03106; EC 3.6.5.4]
